L-methionine biosynthesis via de novo pathway in Serendipita vermifera MAFF 305830

Class: Amino-acid biosynthesis. Proteins placed by automatic annotation (unreviewed entries).

Sub-pathway: L-homoserine from L-aspartate
Step 2 of 3: aspartate-semialdehyde dehydrogenase (EC 1.2.1.11). Genes: M408DRAFT_333159 (A0A0C2W677)
  L-aspartate 4-semialdehyde + phosphate + NADP(+) = 4-phospho-L-aspartate + NADPH + H(+) [RHEA:24284]
Step 3 of 3: homoserine dehydrogenase (EC 1.1.1.3). Genes: M408DRAFT_333539 (A0A0C3AMU2)
  L-homoserine + NADP(+) = L-aspartate 4-semialdehyde + NADPH + H(+) [RHEA:15761]

Not placed at a step:
Other members. Genes: M408DRAFT_67761 (A0A0C3AYI7)
